Spermidine biosynthesis in Streptomyces qinglanensis

Class: Amine and polyamine biosynthesis. Proteins placed by automatic annotation (unreviewed entries).

Sub-pathway: spermidine from putrescine
Step 1 of 1: spermidine synthase (EC 2.5.1.16). Genes: speE (SAMN05421870_102174, A0A1H9PQ30)
  S-adenosyl 3-(methylsulfanyl)propylamine + putrescine = S-methyl-5'-thioadenosine + spermidine + H(+) [RHEA:12721]
